Organism: Flavobacterium stagni. Proteins placed by automatic annotation (unreviewed entries).

Member: lipid IVA 3-deoxy-D-manno-octulosonic acid transferase (EC 2.4.99.12). Genes: EQG61_00770 (A0A4Q1KC59)
  lipid IVA (E. coli) + CMP-3-deoxy-beta-D-manno-octulosonate = alpha-Kdo-(2->6)-lipid IVA (E. coli) + CMP + H(+) [RHEA:28066]

Pathway: LPS core biosynthesis (bacterial outer membrane biogenesis) in Flavobacterium stagni.
